A KEGG organism pathway
Organism: Streptomyces bathyalis (Prokaryotes > Bacteria > Actinomycetota > Streptomyces)
Genes are placed on KEGG's reference pathway by orthology. The organism may not use every step.

Reactions
- dTDP-4-dehydro-beta-L-rhamnose => dTDP-L-rhamnose. dTDP-L-rhamnose + NADP+ <=> dTDP-4-dehydro-beta-L-rhamnose + NADPH + H+ (R02777, EC 1.1.1.133). Catalysed by dTDP-4-dehydrorhamnose reductase: G4Z16_24230.
- D-Glucose 6-phosphate <=> 1D-myo-Inositol 3-phosphate (R07324, EC 5.5.1.4). Catalysed by myo-inositol-1-phosphate synthase: G4Z16_04205, G4Z16_16080.
- 1D-myo-Inositol 3-phosphate => myo-Inositol. 1D-myo-Inositol 3-phosphate + H2O <=> myo-Inositol + Orthophosphate (R01187, EC 3.1.3.25). Catalysed by myo-inositol-1(or 4)-monophosphatase: G4Z16_04905, G4Z16_06795.
- myo-Inositol => 2,4,6/3,5-Pentahydroxycyclohexanone. myo-Inositol + NAD+ <=> 2,4,6/3,5-Pentahydroxycyclohexanone + NADH + H+ (R01183, EC 1.1.1.18). Catalysed by myo-inositol 2-dehydrogenase / D-chiro-inositol 1-dehydrogenase: G4Z16_05030.
- D-Glucose => D-Glucose 6-phosphate. ATP + D-Glucose <=> ADP + D-Glucose 6-phosphate (R00299, EC 2.7.1.2). Catalysed by glucokinase: G4Z16_03105, G4Z16_05000, G4Z16_19110, G4Z16_26015, G4Z16_30225.

The pathway described above: Streptomycin biosynthesis - Streptomyces bathyalis
KEGG pathway sbat00521
Class: Metabolism > Biosynthesis of other secondary metabolites

Streptomycin is an aminocyclitol-aminoglycoside antibiotic produced by Streptomyces griseus. Streptomycin consists of aminocyclitol (streptidine), 6-deoxyhexose (streptose), and N-methyl-L-glucosamine moieties, which are formed by independent biosynthetic pathways. All of the moieties are derived from D-glucose. The streptidine moiety is synthesized via myo-inositol, which is then oxidized at C-1 and transaminated to give scyllo-inosamine. After phosphorylation, the compound is transamidinated by arginine. The same procedure is repeated at the C-3 position. The streptose moiety is made from D-glucose via a dTDP-glucose pathway. The exact biosynthetic route for the N-methyl-L-glucosamine moiety is unknown, though the biosynthetic gene cluster have been proposed.
